L-arginine biosynthesis in Actinoplanes utahensis

Class: Amino-acid biosynthesis. Proteins placed by automatic annotation (unreviewed entries).

Sub-pathway: N(2)-acetyl-L-ornithine from L-glutamate
Step 1 of 4: amino-acid N-acetyltransferase (EC 2.3.1.1); glutamate N-acetyltransferase (EC 2.3.1.35). Genes: argJ (MB27_25080, A0A0A6UL52)
  L-glutamate + acetyl-CoA = N-acetyl-L-glutamate + CoA + H(+) [RHEA:24292]
  N(2)-acetyl-L-ornithine + L-glutamate = N-acetyl-L-glutamate + L-ornithine [RHEA:15349]
Step 3 of 4: N-acetyl-gamma-glutamyl-phosphate reductase (EC 1.2.1.38). Genes: argC (MB27_25085, A0A0A6UG66)
  N-acetyl-L-glutamate 5-semialdehyde + phosphate + NADP(+) = N-acetyl-L-glutamyl 5-phosphate + NADPH + H(+) [RHEA:21588]
Step 4 of 4: acetylornithine transaminase (EC 2.6.1.11). Genes: argD (MB27_25070, A0A0A6UIZ2)
  N(2)-acetyl-L-ornithine + 2-oxoglutarate = N-acetyl-L-glutamate 5-semialdehyde + L-glutamate [RHEA:18049]

Sub-pathway: carbamoyl phosphate from bicarbonate
Step 1 of 1: carbamoyl-phosphate synthase (glutamine-hydrolyzing) (EC 6.3.5.5). Genes: carA (MB27_25760, A0A0A6UHI4)
  hydrogencarbonate + L-glutamine + 2 ATP + H2O = carbamoyl phosphate + L-glutamate + 2 ADP + phosphate + 2 H(+) [RHEA:18633]
  L-glutamine + H2O = L-glutamate + NH4(+) [RHEA:15889]
Step 1 of 1: carbamoyl-phosphate synthase (glutamine-hydrolyzing) (EC 6.3.5.5); carbamoyl-phosphate synthase (ammonia) (EC 6.3.4.16). Genes: carB (MB27_25755, A0A0A6UFS7)
  hydrogencarbonate + L-glutamine + 2 ATP + H2O = carbamoyl phosphate + L-glutamate + 2 ADP + phosphate + 2 H(+) [RHEA:18633]
  hydrogencarbonate + NH4(+) + 2 ATP = carbamoyl phosphate + 2 ADP + phosphate + 2 H(+) [RHEA:18029]

Sub-pathway: L-arginine from L-ornithine and carbamoyl phosphate
Step 3 of 3: argininosuccinate lyase (EC 4.3.2.1). Genes: argH (MB27_25040, A0A0A6X4K9)
  2-(N(omega)-L-arginino)succinate = fumarate + L-arginine [RHEA:24020]

Not placed at a step:
Other members. Genes: argR (MB27_25060, A0A0A6UHX0), MB27_25050 (A0A0A6UL47)
